Glutathione biosynthesis in Glossina palpalis gambiensis

Class: Sulfur metabolism. Proteins placed by automatic annotation (unreviewed entries).

Sub-pathway: glutathione from L-cysteine and L-glutamate
Step 1 of 2: glutamate--cysteine ligase (EC 6.3.2.2). Genes: GPPI011648 (A0A1B0AX38)
  L-cysteine + L-glutamate + ATP = gamma-L-glutamyl-L-cysteine + ADP + phosphate + H(+) [RHEA:13285]

Not placed at a step:
Other members. Genes: GPPI046264 (A0A1B0C0Y8)
